A KEGG organism pathway
Organism: Metabacillus hrfriensis (Prokaryotes > Bacteria > Bacilli > Metabacillus)
Genes are placed on KEGG's reference pathway by orthology. The organism may not use every step.
Only part of this genome's gene assignments is listed here.

Reaction sequence 1:
(1) D-Fructose 6-phosphate + D-Glyceraldehyde 3-phosphate <=> D-Erythrose 4-phosphate + D-Xylulose 5-phosphate (R01067, EC 2.2.1.1). Catalysed by transketolase: tkt (QLQ22_12105).
(2) D-Erythrose 4-phosphate + D-Fructose 6-phosphate <=> Sedoheptulose 7-phosphate + D-Glyceraldehyde 3-phosphate. Sedoheptulose 7-phosphate + D-Glyceraldehyde 3-phosphate <=> D-Erythrose 4-phosphate + D-Fructose 6-phosphate (R08575, EC 2.2.1.2). Catalysed by transaldolase: fsa (QLQ22_24080).
(3) Sedoheptulose 7-phosphate + D-Glyceraldehyde 3-phosphate <=> D-Ribose 5-phosphate + D-Xylulose 5-phosphate (R01641, EC 2.2.1.1). Catalysed by transketolase: tkt.
(4) D-Xylulose 5-phosphate <=> D-Ribulose 5-phosphate. D-Ribulose 5-phosphate <=> D-Xylulose 5-phosphate (R01529, EC 5.1.3.1). Catalysed by ribulose-phosphate 3-epimerase: rpe (QLQ22_10805).
(5) D-Ribulose 5-phosphate <=> D-Ribose 5-phosphate. D-Ribose 5-phosphate <=> D-Ribulose 5-phosphate (R01056, EC 5.3.1.6). Catalysed by ribose 5-phosphate isomerase A: rpiA (QLQ22_13140); ribose 5-phosphate isomerase B: rpiB (QLQ22_23995).

Reaction sequence 2 (genes listed for only part of it):
(1) D-Ribulose 5-phosphate + Formaldehyde <=> D-arabino-Hex-3-ulose 6-phosphate. Reaction R05338.
(2) D-arabino-Hex-3-ulose 6-phosphate <=> D-Fructose 6-phosphate (R05339, EC 5.3.1.27). Catalysed by 6-phospho-3-hexuloisomerase: hxlB (QLQ22_14095), hxlB (QLQ22_15610).
(3) D-Fructose 6-phosphate => D-Fructose 1,6-bisphosphate. ATP + D-Fructose 6-phosphate <=> ADP + D-Fructose 1,6-bisphosphate (R00756, EC 2.7.1.11). Catalysed by 6-phosphofructokinase 1: pfkA (QLQ22_19165).
(4) D-Fructose 1,6-bisphosphate <=> D-Glyceraldehyde 3-phosphate. Reaction R01068.

Reaction sequence 3 (genes listed for only part of it):
(1) beta-D-Glucose 6-phosphate => D-Glucono-1,5-lactone 6-phosphate. beta-D-Glucose 6-phosphate + NADP+ <=> D-Glucono-1,5-lactone 6-phosphate + NADPH + H+ (R02736, EC 1.1.1.363, 1.1.1.49). Catalysed by glucose-6-phosphate 1-dehydrogenase: zwf (QLQ22_17275). Alternatively: beta-D-Glucose 6-phosphate + NAD+ <=> D-Glucono-1,5-lactone 6-phosphate + NADH + H+ (R10907, EC 1.1.1.363). Catalysed by glucose-6-phosphate 1-dehydrogenase: zwf.
(2) D-Glucono-1,5-lactone 6-phosphate => 6-Phospho-D-gluconate. Reaction R02035.
(3) 6-Phospho-D-gluconate => D-Ribulose 5-phosphate. 6-Phospho-D-gluconate + NADP+ <=> D-Ribulose 5-phosphate + CO2 + NADPH + H+ (R01528, EC 1.1.1.44). Catalysed by 6-phosphogluconate dehydrogenase: gndA (QLQ22_17290), gnd (QLQ22_22400). Alternatively: 6-Phospho-D-gluconate + NAD+ <=> D-Ribulose 5-phosphate + CO2 + NADH + H+ (R10221, EC 1.1.1.343). Catalysed by 6-phosphogluconate dehydrogenase: gndA, gnd.
(4) D-Ribulose 5-phosphate <=> D-Xylulose 5-phosphate. Reaction R01529 (rpe), as in step 4 of reaction sequence 1.
(5) From the product of step 3: D-Ribulose 5-phosphate <=> D-Ribose 5-phosphate. Reaction R01056 (rpiA, rpiB), as in step 5 of reaction sequence 1.
(6) D-Ribose 5-phosphate + D-Xylulose 5-phosphate <=> Sedoheptulose 7-phosphate + D-Glyceraldehyde 3-phosphate. Reaction R01641 (tkt), as in step 3 of reaction sequence 1.
(7) Sedoheptulose 7-phosphate + D-Glyceraldehyde 3-phosphate <=> D-Erythrose 4-phosphate + D-Fructose 6-phosphate. Reaction R08575 (fsa), as in step 2 of reaction sequence 1.
(8) D-Erythrose 4-phosphate + D-Xylulose 5-phosphate <=> D-Fructose 6-phosphate + D-Glyceraldehyde 3-phosphate. Reaction R01067 (tkt), as in step 1 of reaction sequence 1.
(9) D-Fructose 6-phosphate <=> alpha-D-Glucose 6-phosphate. Reaction R13199.
(10) alpha-D-Glucose 6-phosphate <=> beta-D-Glucose 6-phosphate. Reaction R02739.

Further reactions:
2-Dehydro-3-deoxy-6-phospho-D-gluconate <=> D-Glyceraldehyde 3-phosphate + Pyruvate (R05605, EC 4.1.2.14). Catalysed by 2-dehydro-3-deoxyphosphogluconate aldolase / (4S)-4-hydroxy-2-oxoglutarate aldolase: QLQ22_02255.
2-Dehydro-3-deoxy-D-gluconate => 2-Dehydro-3-deoxy-6-phospho-D-gluconate. ATP + 2-Dehydro-3-deoxy-D-gluconate <=> ADP + 2-Dehydro-3-deoxy-6-phospho-D-gluconate (R01541, EC 2.7.1.45). Catalysed by 2-dehydro-3-deoxygluconokinase: QLQ22_02250.
D-Fructose 1,6-bisphosphate => D-Fructose 6-phosphate. D-Fructose 1,6-bisphosphate + H2O <=> D-Fructose 6-phosphate + Orthophosphate (R00762, EC 3.1.3.11). Catalysed by fructose-1,6-bisphosphatase II: glpX (QLQ22_24070).
D-Gluconic acid => 6-Phospho-D-gluconate. ATP + D-Gluconic acid <=> ADP + 6-Phospho-D-gluconate (R01737, EC 2.7.1.12). Catalysed by gluconokinase: gntK (QLQ22_22395).
D-Ribose <=> D-Ribose 5-phosphate. ATP + D-Ribose <=> ADP + D-Ribose 5-phosphate (R01051, EC 2.7.1.15). Catalysed by ribokinase: rbsK (QLQ22_04165).
alpha-D-Ribose 1-phosphate <=> D-Ribose 5-phosphate (R01057, EC 5.4.2.2, 5.4.2.7). Catalysed by phosphoglucomutase: QLQ22_04070; phosphopentomutase: QLQ22_19470.
2-Deoxy-D-ribose 1-phosphate <=> 2-Deoxy-D-ribose 5-phosphate (R02749, EC 5.4.2.7). Catalysed by phosphopentomutase: QLQ22_19470.
2-Deoxy-D-ribose 5-phosphate <=> D-Glyceraldehyde 3-phosphate. 2-Deoxy-D-ribose 5-phosphate <=> D-Glyceraldehyde 3-phosphate + Acetaldehyde (R01066, EC 4.1.2.4). Catalysed by deoxyribose-phosphate aldolase: deoC (QLQ22_18100).
Deoxyribose <=> 2-Deoxy-D-ribose 5-phosphate. 2-Deoxy-D-ribose 5-phosphate + ADP <=> Deoxyribose + ATP (R02750, EC 2.7.1.15). Catalysed by ribokinase: rbsK.

This pathway is Pentose phosphate pathway - Metabacillus hrfriensis.
KEGG pathway mhrf00030
Class: Metabolism > Carbohydrate metabolism

Modules complete in this genome:
Formaldehyde assimilation, ribulose monophosphate pathway (M00345)
Pentose phosphate pathway, non-oxidative phase, fructose-6P => ribose-5P (M00007)
Pentose phosphate pathway, archaea, fructose-6P => ribose-5P (M00580)
